Phosphatidylglycerol biosynthesis in Pluvianellus socialis

Class: Phospholipid metabolism. Proteins placed by automatic annotation (unreviewed entries).

Sub-pathway: phosphatidylglycerol from CDP-diacylglycerol
Step 1 of 2: CDP-diacylglycerol--glycerol-3-phosphate 1-phosphatidyltransferase (EC 2.7.8.5). Genes: Pgs1 (PLUSOC_R07178, A0A7L3DHG1)
  a CDP-1,2-diacyl-sn-glycerol + sn-glycerol 3-phosphate = a 1,2-diacyl-sn-glycero-3-phospho-(1'-sn-glycero-3'-phosphate) + CMP + H(+) [RHEA:12593]
